L-lysine biosynthesis via DAP pathway in Corynebacterium lowii

Class: Amino-acid biosynthesis. Proteins placed by automatic annotation (unreviewed entries).

Sub-pathway: (S)-tetrahydrodipicolinate from L-aspartate
Step 1 of 4: aspartate kinase (EC 2.7.2.4). Genes: lysC (Clow_00248, A0A0Q0YXU4)
  L-aspartate + ATP = 4-phospho-L-aspartate + ADP [RHEA:23776]
Step 2 of 4: aspartate-semialdehyde dehydrogenase (EC 1.2.1.11). Genes: asd (Clow_00249, A0A0Q0UG27)
  L-aspartate 4-semialdehyde + phosphate + NADP(+) = 4-phospho-L-aspartate + NADPH + H(+) [RHEA:24284]
Step 3 of 4: 4-hydroxy-tetrahydrodipicolinate synthase (EC 4.3.3.7). Genes: dapA (Clow_00788, A0A0Q1E218)
  L-aspartate 4-semialdehyde + pyruvate = (2S,4S)-4-hydroxy-2,3,4,5-tetrahydrodipicolinate + H2O + H(+) [RHEA:34171]
Step 4 of 4: 4-hydroxy-tetrahydrodipicolinate reductase (EC 1.17.1.8). Genes: dapB (Clow_00790, A0A0Q0YW31)
  (S)-2,3,4,5-tetrahydrodipicolinate + NAD(+) + H2O = (2S,4S)-4-hydroxy-2,3,4,5-tetrahydrodipicolinate + NADH + H(+) [RHEA:35323]
  (S)-2,3,4,5-tetrahydrodipicolinate + NADP(+) + H2O = (2S,4S)-4-hydroxy-2,3,4,5-tetrahydrodipicolinate + NADPH + H(+) [RHEA:35331]

Sub-pathway: LL-2,6-diaminopimelate from (S)-tetrahydrodipicolinate (succinylase route)
Step 1 of 3: 2,3,4,5-tetrahydropyridine-2,6-dicarboxylate N-succinyltransferase (EC 2.3.1.117). Genes: dapD (Clow_01217, A0A0N8W0C3)
  (S)-2,3,4,5-tetrahydrodipicolinate + succinyl-CoA + H2O = (S)-2-succinylamino-6-oxoheptanedioate + CoA [RHEA:17325]

Sub-pathway: DL-2,6-diaminopimelate from LL-2,6-diaminopimelate
Step 1 of 1: diaminopimelate epimerase (EC 5.1.1.7). Genes: dapF (Clow_00769, A0A0Q1E207)
  (2S,6S)-2,6-diaminopimelate = meso-2,6-diaminopimelate [RHEA:15393]

Sub-pathway: L-lysine from DL-2,6-diaminopimelate
Step 1 of 1: diaminopimelate decarboxylase (EC 4.1.1.20). Genes: lysA (Clow_01265, A0A0Q0UEQ9)
  meso-2,6-diaminopimelate + H(+) = L-lysine + CO2 [RHEA:15101]
